# FSHB
Organism: Gallus gallus

Receptors in cell-cell communication lists:
- FSHR (Follicle-stimulating hormone receptor): listed by ConnectomeDB2025; inferred from the human pair; PMID 10395410